EMBL GEMs Cohnella kolymensis VKM B 2846: Alanine and Aspartate Metabolism
Organism: Cohnella kolymensis VKM B 2846
6 reactions and 8 genes.
The model file names no subsystems; reactions are grouped by the subsystem or pathway that their identifiers have in BiGG, VMH, KEGG or MetaCyc, so a group may be only a fragment of its pathway.

reaction | equation | compartment | EC | gene rule | PMID
ALAR: Alanine racemase | L-Alanine <-> D-Alanine | cytosol | 5.1.1.1 | WP_052476127.1 | -
ALATA_L: L-alanine transaminase | 2-Oxoglutarate + L-Alanine <-> L-Glutamate + Pyruvate | cytosol | 2.6.1.2 | WP_041062912.1 | -
ASPTA: Aspartate transaminase | 2-Oxoglutarate + L-Aspartate <-> L-Glutamate + Oxaloacetate | cytosol | 2.6.1.1 | WP_041063244.1 or WP_041063546.1 or WP_041066424.1 | -
ASNN: L-asparaginase | L-Asparagine + H2O -> L-Aspartate + Ammonium | cytosol | 3.5.1.38 | WP_082034024.1 | -
ASNS1: Asparagine synthase (glutamine-hydrolysing) | L-Aspartate + ATP + L-Glutamine + H2O -> AMP + L-Asparagine + L-Glutamate + H+ + Diphosphate | cytosol | 6.3.5.4 | WP_041064265.1 | -
ASPT: L-aspartase | L-Aspartate -> Fumarate + Ammonium | cytosol | 4.3.1.1 | WP_041062225.1 | -